One subsystem of Haecon_GEMv08 (haecon-GEM), a genome-scale metabolic model of Haemonchus contortus: 24 reactions and 12 genes.

1. MAR01960
   17alpha-hydroxypregnenolone + NADPH + O2 <-> acetate + dehydroepiandrosterone + H2O + NADP+  (endoplasmic reticulum)
   Genes: V3C99_000842
   Evidence: PMID 7578007, 10049998

2. testosterone:NADP+ 17-oxidoreductase
   4-androstene-3,17-dione + H+ + NADPH -> NADP+ + testosterone  (cytosol)
   Genes: V3C99_000626 or V3C99_001435 or V3C99_015840 or V3C99_016856 or V3C99_019223
   Evidence: PMID 2197970, 8547185, 8075637, 9536209, 10049998

3. dihydrotestosterone:NADP+ delta4-oxidoreductase
   H+ + NADPH + testosterone -> 5-alpha-dihydrotestosterone + NADP+  (cytosol)
   Genes: V3C99_003103 or V3C99_016023
   Evidence: PMID 2339109, 1944596, 9208814, 17986282, 9536209

4. 3beta-Hydroxysteroid:NADP+ oxidoreductase
   5-alpha-dihydrotestosterone + H+ + NADPH <-> 5alpha-androstane-3alpha,17beta-diol + NADP+  (cytosol)
   Genes: V3C99_000626
   Evidence: PMID 11134149, 10487690

5. MAR02025
   5-alpha-dihydrotestosterone + H+ + sulfate <-> 5alpha-dihydrotestosterone-sulfate + H2O  (cytosol)
   Genes: V3C99_011419 or V3C99_014604 or V3C99_014609
   Evidence: PMID 11886493

6. testosterone:NADP+ 17-oxidoreductase
   4-androstene-3,17-dione + H+ + NADPH -> NADP+ + testosterone  (endoplasmic reticulum)
   Genes: V3C99_000626 or V3C99_001435 or V3C99_015840 or V3C99_016856 or V3C99_019223
   Evidence: PMID 10049998

7. dihydrotestosterone:NADP+ delta4-oxidoreductase
   H+ + NADPH + testosterone -> 5-alpha-dihydrotestosterone + NADP+  (endoplasmic reticulum)
   Genes: V3C99_003103 or V3C99_016023
   Evidence: PMID 2339109, 1944596, 9208814, 17986282, 9536209

8. Steryl-Sulfatase
   5-alpha-dihydrotestosterone + H+ + sulfate <-> H2O + 5alpha-dihydrotestosterone-sulfate  (endoplasmic reticulum)
   Genes: V3C99_011419 or V3C99_014604 or V3C99_014609
   Evidence: PMID 11886493

9. 5alpha-androstane-3,17-dione:NADP+ delta4-oxidoreductase
   4-androstene-3,17-dione + H+ + NADPH <-> 5alpha-androstane-3,17-dione + NADP+  (cytosol)
   Genes: V3C99_000626

10. Androsterone:NAD+ oxidoreductase
   5alpha-androstane-3,17-dione + H+ + NADH -> androsterone + NAD+  (cytosol)
   Genes: V3C99_000626

11. MAR02020
   androsterone sulfate + H2O <-> androsterone + H+ + sulfate  (cytosol)
   Genes: V3C99_011419 or V3C99_014604 or V3C99_014609
   Evidence: PMID 2969800

12. Androsterone:NADP+ oxidoreductase
   5alpha-androstane-3,17-dione + H+ + NADPH -> androsterone + NADP+  (cytosol)
   Genes: V3C99_000626

13. 5alpha-androstane-3,17-dione:NADP+ delta4-oxidoreductase
   4-androstene-3,17-dione + H+ + NADPH <-> 5alpha-androstane-3,17-dione + NADP+  (endoplasmic reticulum)
   Genes: V3C99_003103 or V3C99_016023

14. Androsterone:NAD+ oxidoreductase
   5alpha-androstane-3,17-dione + H+ + NADH -> androsterone + NAD+  (endoplasmic reticulum)
   Genes: V3C99_000626

15. Steryl-Sulfatase
   androsterone + H+ + sulfate <-> H2O + androsterone sulfate  (endoplasmic reticulum)
   Genes: V3C99_011419 or V3C99_014604 or V3C99_014609
   Evidence: PMID 2969800

16. Androsterone:NADP+ oxidoreductase
   5alpha-androstane-3,17-dione + H+ + NADPH -> androsterone + NADP+  (endoplasmic reticulum)
   Genes: V3C99_000626

17. Steryl-Sulfatase
   H+ + sulfate + 5-alpha-dihydrotestosterone <-> H2O + 5alpha-dihydrotestosterone-sulfate  (lysosome)
   Genes: V3C99_011419 or V3C99_014604 or V3C99_014609
   Evidence: PMID 11886493

18. Steryl-Sulfatase
   H+ + sulfate + androsterone <-> H2O + androsterone sulfate  (lysosome)
   Genes: V3C99_011419 or V3C99_014604 or V3C99_014609
   Evidence: PMID 2969800

19. 3'-phosphoadenylyl-sulfate:pregnenolone sulfotransferase
   PAPS + pregnenolone -> H+ + PAP + pregnenolone sulfate  (cytosol)
   Genes: V3C99_016452

20. Pregnenolone-sulfate sulfohydrolase
   H2O + pregnenolone sulfate -> H+ + pregnenolone + sulfate  (cytosol)
   Genes: V3C99_011419 or V3C99_014604 or V3C99_014609
   Evidence: PMID 10049998, 1606923

21. MAR01959
   17alpha-hydroxypregnenolone + NADPH + O2 -> acetate + dehydroepiandrosterone + H2O + NADP+  (cytosol)
   Genes: V3C99_000842
   Evidence: PMID 7578007, 10049998

22. 3'-phosphoadenylylsulfate:alcohol sulfotransferase
   dehydroepiandrosterone + PAPS -> dehydroepiandrosterone sulfate + H+ + PAP  (cytosol)
   Genes: V3C99_016452
   Evidence: PMID 7589785, 10049998

23. MAR01962
   17alpha-hydroxypregnenolone + PAPS -> 17alpha-hydroxypregnenolone sulfate + H+ + PAP  (cytosol)
   Genes: V3C99_016452
   Evidence: PMID 1606923, 10049998

24. MAR01963
   17alpha-hydroxypregnenolone sulfate + H2O -> 17alpha-hydroxypregnenolone + H+ + sulfate  (cytosol)
   Genes: V3C99_011419 or V3C99_014604 or V3C99_014609
   Evidence: PMID 1606923, 10049998

Genes: V3C99_016452, V3C99_011419, V3C99_014604, V3C99_014609, V3C99_000842, V3C99_000626, V3C99_001435, V3C99_015840, V3C99_016856, V3C99_019223, V3C99_003103, V3C99_016023

Subsystem: Androgen metabolism